# Mismatch repair - Sporomusa acidovorans
KEGG pathway sacv03430
Organism: Sporomusa acidovorans (Prokaryotes > Bacteria > other Bacillota > Sporomusa)
Derived from the reference map by orthology, which does not show that the pathway is active here.
Only part of this genome's gene assignments is listed here.
Class: Genetic Information Processing > Replication and repair

DNA mismatch repair (MMR) is a highly conserved biological pathway that plays a key role in maintaining genomic stability. MMR corrects DNA mismatches generated during DNA replication, thereby preventing mutations from becoming permanent in dividing cells. MMR also suppresses homologous recombination and was recently shown to play a role in DNA damage signaling. Defects in MMR are associated with genome-wide instability, predisposition to certain types of cancer including HNPCC, resistance to certain chemotherapeutic agents, and abnormalities in meiosis and sterility in mammalian systems. The Escherichia coli MMR pathway has been extensively studied and is well characterized. In E. coli, the mismatch-activated MutS-MutL-ATP complex licenses MutH to incise the nearest unmethylated GATC sequence. UvrD and an exonuclease generate a gap. This gap is filled by pol III and DNA ligase. The GATC sites are then methylated by Dam. Several human MMR proteins have been identified based on their homology to E. coli MMR proteins. These include human homologs of MutS and MutL. Although E. coli MutS and MutL proteins are homodimers, human MutS and MutL homologs are heterodimers. The role of hemimethylated dGATC sites as a signal for strand discrimination is not conserved from E. coli to human. Human MMR is presumed to be nick-directed in vivo, and is thought to discriminate daughter and template strands using a strand-specific nick.

## Genes
ligA (SPACI_021510): DNA ligase (NAD+) [K01972; EC 6.5.1.2]
dnaE (SPACI_031900): DNA polymerase III subunit alpha [K02337; EC 2.7.7.7]
dnaN (SPACI_000020): DNA polymerase III subunit beta [K02338; EC 2.7.7.7]
yqeN (SPACI_031010): DNA polymerase III subunit delta [K02340; EC 2.7.7.7]
ruvB_2 (SPACI_054090): DNA polymerase III subunit gamma/tau [K02343; EC 2.7.7.7]
ssbA_1 (SPACI_035040): single-strand DNA-binding protein [K03111]
SPACI_047600: single-strand DNA-binding protein [K03111]
ssbA_2 (SPACI_057070): single-strand DNA-binding protein [K03111]
mutS (SPACI_027100): DNA mismatch repair protein MutS [K03555]
mutL (SPACI_027110): DNA mismatch repair protein MutL [K03572]
xseA (SPACI_029230): exodeoxyribonuclease VII large subunit [K03601; EC 3.1.11.6]
xseB (SPACI_029220): exodeoxyribonuclease VII small subunit [K03602; EC 3.1.11.6]
pcrA_1 (SPACI_021500): ATP-dependent DNA helicase UvrD/PcrA/SRS2 [K03657; EC 5.6.2.4]
helD_1 (SPACI_028260): ATP-dependent DNA helicase UvrD/PcrA/SRS2 [K03657; EC 5.6.2.4]
helD_2 (SPACI_044710): ATP-dependent DNA helicase UvrD/PcrA/SRS2 [K03657; EC 5.6.2.4]
mutS2 (SPACI_030000): DNA mismatch repair protein MutS2 [K07456]
recJ (SPACI_029700): single-stranded-DNA-specific exonuclease [K07462; EC 3.1.-.-]
